Thiamine diphosphate biosynthesis in Cellulomonas flavigena DSM 20109

Class: Cofactor biosynthesis. Proteins placed by automatic annotation (unreviewed entries).

Sub-pathway: 4-amino-2-methyl-5-diphosphomethylpyrimidine from 5-amino-1-(5-phospho-D-ribosyl)imidazole
Step 2 of 3: hydroxymethylpyrimidine kinase (EC 2.7.1.49); phosphooxymethylpyrimidine kinase (EC 2.7.4.7). Genes: Cfla_1636 (D5UDX6)
  4-amino-5-hydroxymethyl-2-methylpyrimidine + ATP = 4-amino-2-methyl-5-(phosphooxymethyl)pyrimidine + ADP + H(+) [RHEA:23096]
  4-amino-2-methyl-5-(phosphooxymethyl)pyrimidine + ATP = 4-amino-2-methyl-5-(diphosphooxymethyl)pyrimidine + ADP [RHEA:19893]

Sub-pathway: 4-methyl-5-(2-phosphoethyl)-thiazole from 5-(2-hydroxyethyl)-4-methylthiazole
Step 1 of 1: hydroxyethylthiazole kinase (EC 2.7.1.50). Genes: thiM (Cfla_1634, D5UDX4)
  5-(2-hydroxyethyl)-4-methylthiazole + ATP = 4-methyl-5-(2-phosphooxyethyl)-thiazole + ADP + H(+) [RHEA:24212]

Sub-pathway: thiamine phosphate from 4-amino-2-methyl-5-diphosphomethylpyrimidine and 4-methyl-5-(2-phosphoethyl)-thiazole
Step 1 of 1: thiamine phosphate synthase (EC 2.5.1.3). Genes: thiE (Cfla_0496, D5UHY6)
  4-methyl-5-(2-phosphooxyethyl)-thiazole + 4-amino-2-methyl-5-(diphosphooxymethyl)pyrimidine + H(+) = thiamine phosphate + diphosphate [RHEA:22328]
  2-(2-carboxy-4-methylthiazol-5-yl)ethyl phosphate + 4-amino-2-methyl-5-(diphosphooxymethyl)pyrimidine + 2 H(+) = thiamine phosphate + CO2 + diphosphate [RHEA:47848]
  2-[(2R,5Z)-2-carboxy-4-methylthiazol-5(2H)-ylidene]ethyl phosphate + 4-amino-2-methyl-5-(diphosphooxymethyl)pyrimidine + 2 H(+) = thiamine phosphate + CO2 + diphosphate [RHEA:47844]
Step 1 of 1: thiamine phosphate synthase (EC 2.5.1.3). Genes: thiE (Cfla_1635, D5UDX5)
  2-[(2R,5Z)-2-carboxy-4-methylthiazol-5(2H)-ylidene]ethyl phosphate + 4-amino-2-methyl-5-(diphosphooxymethyl)pyrimidine + 2 H(+) = thiamine phosphate + CO2 + diphosphate [RHEA:47844]
  2-(2-carboxy-4-methylthiazol-5-yl)ethyl phosphate + 4-amino-2-methyl-5-(diphosphooxymethyl)pyrimidine + 2 H(+) = thiamine phosphate + CO2 + diphosphate [RHEA:47848]
  4-methyl-5-(2-phosphooxyethyl)-thiazole + 4-amino-2-methyl-5-(diphosphooxymethyl)pyrimidine + H(+) = thiamine phosphate + diphosphate [RHEA:22328]

Sub-pathway: thiamine diphosphate from thiamine phosphate
Step 1 of 1: thiamine-phosphate kinase (EC 2.7.4.16). Genes: thiL (Cfla_2308, D5UGV0)
  thiamine phosphate + ATP = thiamine diphosphate + ADP [RHEA:15913]

Not placed at a step:
Member: pyridoxal kinase (EC 2.7.1.35). Genes: Cfla_2928 (D5UKF0)
  pyridoxal + ATP = pyridoxal 5'-phosphate + ADP + H(+) [RHEA:10224]
Member: glycine oxidase (EC 1.4.3.19). Genes: Cfla_0495 (D5UHY5)
  glycine + O2 + H2O = glyoxylate + H2O2 + NH4(+) [RHEA:11532]
Member: thiazole synthase (EC 2.8.1.10). Genes: thiG (Cfla_0493, D5UHY3)
  [ThiS sulfur-carrier protein]-C-terminal-Gly-aminoethanethioate + 2-iminoacetate + 1-deoxy-D-xylulose 5-phosphate = [ThiS sulfur-carrier protein]-C-terminal Gly-Gly + 2-[(2R,5Z)-2-carboxy-4-methylthiazol-5(2H)-ylidene]ethyl phosphate + 2 H2O + H(+) [RHEA:26297]
